L-arginine biosynthesis in Micromonospora lupini str. Lupac 08

Class: Amino-acid biosynthesis. Proteins placed by automatic annotation (unreviewed entries).

Sub-pathway: N(2)-acetyl-L-ornithine from L-glutamate
Step 1 of 4: amino-acid N-acetyltransferase (EC 2.3.1.1); glutamate N-acetyltransferase (EC 2.3.1.35). Genes: argJ (MILUP08_42567, I0L1E6)
  L-glutamate + acetyl-CoA = N-acetyl-L-glutamate + CoA + H(+) [RHEA:24292]
  N(2)-acetyl-L-ornithine + L-glutamate = N-acetyl-L-glutamate + L-ornithine [RHEA:15349]
Step 2 of 4: acetylglutamate kinase (EC 2.7.2.8). Genes: argB (MILUP08_42568, I0L1E7)
  N-acetyl-L-glutamate + ATP = N-acetyl-L-glutamyl 5-phosphate + ADP [RHEA:14629]
Step 3 of 4: N-acetyl-gamma-glutamyl-phosphate reductase (EC 1.2.1.38). Genes: argC (MILUP08_42566, I0L1E5), argC (MILUP08_45461, I0L9T1)
  N-acetyl-L-glutamate 5-semialdehyde + phosphate + NADP(+) = N-acetyl-L-glutamyl 5-phosphate + NADPH + H(+) [RHEA:21588]
Step 4 of 4: acetylornithine transaminase (EC 2.6.1.11). Genes: argD (MILUP08_42569, I0L1E8)
  N(2)-acetyl-L-ornithine + 2-oxoglutarate = N-acetyl-L-glutamate 5-semialdehyde + L-glutamate [RHEA:18049]

Sub-pathway: carbamoyl phosphate from bicarbonate
Step 1 of 1: carbamoyl-phosphate synthase (glutamine-hydrolyzing) (EC 6.3.5.5). Genes: carA (MILUP08_42520, I0L199)
  hydrogencarbonate + L-glutamine + 2 ATP + H2O = carbamoyl phosphate + L-glutamate + 2 ADP + phosphate + 2 H(+) [RHEA:18633]
  L-glutamine + H2O = L-glutamate + NH4(+) [RHEA:15889]
Step 1 of 1: carbamoyl-phosphate synthase (glutamine-hydrolyzing) (EC 6.3.5.5); carbamoyl-phosphate synthase (ammonia) (EC 6.3.4.16). Genes: carB (MILUP08_42521, I0L1A0)
  hydrogencarbonate + L-glutamine + 2 ATP + H2O = carbamoyl phosphate + L-glutamate + 2 ADP + phosphate + 2 H(+) [RHEA:18633]
  hydrogencarbonate + NH4(+) + 2 ATP = carbamoyl phosphate + 2 ADP + phosphate + 2 H(+) [RHEA:18029]

Sub-pathway: L-arginine from L-ornithine and carbamoyl phosphate
Step 2 of 3: argininosuccinate synthase (EC 6.3.4.5). Genes: argG (MILUP08_42572, I0L1F1), argG (MILUP08_44855, I0L828)
  L-citrulline + L-aspartate + ATP = 2-(N(omega)-L-arginino)succinate + AMP + diphosphate + H(+) [RHEA:10932]
Step 3 of 3: argininosuccinate lyase (EC 4.3.2.1). Genes: argH (MILUP08_42573, I0L1F2)
  2-(N(omega)-L-arginino)succinate = fumarate + L-arginine [RHEA:24020]

Not placed at a step:
Other members. Genes: argR (MILUP08_42571, I0L1F0), MILUP08_45443 (I0L9R3)
